Phytohormone action > ethylene > perception and signal transduction > signal transducer (EIN3/EIL)
Populus trichocarpa, MapMan bin assignment (PLAZA 5.0)

Identifier: 11.5.2.8
Parent bin: Phytohormone action > ethylene > perception and signal transduction

Genes assigned to this bin (7):
LOC7460084 LOC7487046 LOC7490866 LOC18098073 LOC7491582 Potri.001G015966 LOC18097269
